MapMan bin: Protein homeostasis > ubiquitin-proteasome system > ubiquitin-fold protein conjugation > ubiquitin conjugation (ubiquitylation) > ubiquitin-ligase E3 activities
Species: Populus trichocarpa
Database: MapMan bin assignment (PLAZA 5.0)
Identifier: 19.2.2.1.4
Parent bin: Protein homeostasis > ubiquitin-proteasome system > ubiquitin-fold protein conjugation > ubiquitin conjugation (ubiquitylation)
Child terms with annotated genes: Protein homeostasis > ubiquitin-proteasome system > ubiquitin-fold protein conjugation > ubiquitin conjugation (ubiquitylation) > ubiquitin-ligase E3 activities > HECT-type E3 ligase activities (13); Protein homeostasis > ubiquitin-proteasome system > ubiquitin-fold protein conjugation > ubiquitin conjugation (ubiquitylation) > ubiquitin-ligase E3 activities > U-Box E3 ligase activities (66); Protein homeostasis > ubiquitin-proteasome system > ubiquitin-fold protein conjugation > ubiquitin conjugation (ubiquitylation) > ubiquitin-ligase E3 activities > RING-domain E3 ligase activities (248); Protein homeostasis > ubiquitin-proteasome system > ubiquitin-fold protein conjugation > ubiquitin conjugation (ubiquitylation) > ubiquitin-ligase E3 activities > RBR-type E3 ligase activities (21)

Protein homeostasis > ubiquitin-proteasome system > ubiquitin-fold protein conjugation > ubiquitin conjugation (ubiquitylation) > ubiquitin-ligase E3 activities > HECT-type E3 ligase activities (13):
- LOC18095379 (E3 ubiquitin-protein ligase UPL1)
- LOC18100234 (E3 ubiquitin-protein ligase UPL4)
- LOC18103282 (E3 ubiquitin-protein ligase UPL1)
- LOC7453645 (E3 ubiquitin-protein ligase UPL3)
- LOC7455828 (E3 ubiquitin-protein ligase UPL5)
- LOC7463675 (E3 ubiquitin-protein ligase UPL5)
- LOC7467222 (E3 ubiquitin-protein ligase UPL1)
- LOC7467604 (E3 ubiquitin-protein ligase UPL4)
- LOC7468121 (E3 ubiquitin-protein ligase UPL6)
- LOC7468791 (E3 ubiquitin-protein ligase UPL7)
- LOC7484029 (E3 ubiquitin-protein ligase UPL5)
- LOC7494248 (E3 ubiquitin-protein ligase UPL3)
- LOC7498237 (E3 ubiquitin-protein ligase UPL6)

Protein homeostasis > ubiquitin-proteasome system > ubiquitin-fold protein conjugation > ubiquitin conjugation (ubiquitylation) > ubiquitin-ligase E3 activities > U-Box E3 ligase activities (66):
LOC18099007 LOC18099268 LOC18100610 LOC18100782 LOC18101152 LOC18101527 LOC18102541 LOC18104105 LOC18105602 LOC18106594 LOC18108218 LOC18109603 LOC7453750 LOC7454361 LOC7457415 LOC7457723 LOC7458016 LOC7458028 LOC7459504 LOC7459787 LOC7460024 LOC7462777 LOC7463812 LOC7464292 LOC7466408
LOC7467946 LOC7468433 LOC7469945 LOC7471176 LOC7471963 LOC7472646 LOC7472647 LOC7474165 LOC7475137 LOC7476316 LOC7476923 LOC7477853 LOC7480133 LOC7480918 LOC7482234 LOC7482832 LOC7482877 LOC7483912 LOC7485055 LOC7485176 LOC7485648 LOC7485711 LOC7486784 LOC7486790 LOC7487359
LOC7487403 LOC7488089 LOC7488126 LOC7488775 LOC7489758 LOC7490041 LOC7491024 LOC7491122 LOC7494938 LOC7495929 LOC7496006 LOC7496852 LOC7497269 LOC7497318 Potri.005G189800 Potri.013G052500

Protein homeostasis > ubiquitin-proteasome system > ubiquitin-fold protein conjugation > ubiquitin conjugation (ubiquitylation) > ubiquitin-ligase E3 activities > RING-domain E3 ligase activities (248):
LOC18105735, LOC18098660, LOC7495647, LOC7486475, LOC7496654, LOC7479035, LOC7478003, Potri.010G243300, LOC7489741, LOC18099418, LOC7485656, LOC7471890, LOC7496400, LOC7486772, LOC7453935, LOC7454497, LOC7460737, LOC18103893, LOC7479521, LOC7492736, LOC7465990, LOC7491134, LOC7471753, LOC127904394, LOC7455184,
LOC7467539, LOC7474866, LOC7492938, LOC7492116, LOC7457503, LOC7475008, LOC7487968, LOC7486572, LOC7489295, LOC7491089, LOC7455740, LOC7494898, LOC18105143, LOC7454681, LOC7457634, LOC7482871, LOC7475187, LOC7465507, LOC7485130, LOC7489682, LOC7458900, LOC7484028, LOC7462783, LOC7457720, LOC7457400,
Potri.018G011300, LOC7479519, LOC18103016, LOC7469556, LOC18105116, LOC18100029, LOC18101707, LOC7494532, LOC7494619, LOC7491263, LOC7472441, LOC18108562, LOC18102469, LOC7461256, LOC7483485, LOC7461958, LOC7478101, LOC7496987, LOC18100754, LOC18100200, LOC18095766, LOC7473869, LOC7490912, LOC7460453, LOC7478939,
LOC18099412, LOC7484736, LOC7457713, LOC7476852, LOC7465482, LOC7485281, LOC7462582, LOC7458651, LOC7486755, LOC7482096, LOC18101600, LOC18106453, LOC18108098, LOC7483773, LOC7470973, LOC7479299, LOC7463600, LOC7487574, Potri.001G235100, LOC18094990, LOC7464902, LOC7494798, LOC112327018, LOC18100205, LOC127905104,
LOC7497974, LOC7495674, LOC7460566, LOC7497866, LOC18094156, LOC7455750, LOC7485690, LOC7466068, LOC7492895, LOC7457365, LOC7486896, LOC7491602, LOC7465844, LOC18094154, LOC7479481, LOC7455234, LOC18099134, LOC7477059, LOC18098812, LOC7457353, LOC7469935, LOC7498170, LOC7475693, Potri.007G045500, LOC18095597,
LOC7492023, LOC7460204, LOC18104996, LOC7464565, LOC18103005, LOC7477410, LOC7466450, LOC18101048, LOC7464889, LOC7487361, LOC7485710, LOC7490167, Potri.010G014950, LOC7492935, LOC7484557, LOC7481540, LOC7469869, LOC7491600, LOC7492776, LOC7483225, LOC7473303, LOC7456544, LOC7456185, LOC18108097, LOC18104643,
LOC18094637, LOC7459113, LOC7476921, LOC127905875, LOC7484434, LOC18099076, LOC7457396, LOC7458782, LOC18106775, LOC7460967, LOC7474022, LOC7475652, LOC7461613, LOC7494034, LOC18094186, LOC7458086, LOC18098808, LOC7471530, Potri.010G106300, LOC7460826, LOC18105993, LOC7467999, LOC7465027, LOC7475543, LOC7490384,
LOC7456082, LOC7493536, LOC7473198, LOC7460725, LOC7462870, LOC7460664, LOC127905064, LOC7496672, LOC7477186, LOC7456304, LOC18104586, LOC7457804, LOC7454248, LOC127905905, LOC7457989, LOC7477415, LOC18094663, LOC18107536, LOC7493878, LOC7461698, LOC7498174, LOC7495741, LOC7483653, LOC7454037, LOC7466783,
LOC7457874, LOC18102274, LOC7461748, LOC7466857, LOC7487314, LOC127905551, LOC7488030, LOC7462961, LOC7497588, LOC7479021, LOC7486897, LOC7494602, LOC7493353, LOC7481481, LOC7463053, LOC7471976, LOC7455873, LOC7477840, LOC18096532, LOC18105626, LOC18099325, LOC18107473, LOC7475938, LOC7453812, LOC7463788,
LOC18109949, LOC7484770, LOC7463632, LOC7475064, LOC7491862, LOC7461803, LOC7482106, LOC7456300, LOC18110343, LOC18099159, LOC7469516, LOC7454941, LOC7469098, LOC7461340, LOC7468627, LOC7496791, LOC7453930, LOC7486081, LOC7490042, LOC7486669, LOC7459882, LOC7463854, LOC7483081

Protein homeostasis > ubiquitin-proteasome system > ubiquitin-fold protein conjugation > ubiquitin conjugation (ubiquitylation) > ubiquitin-ligase E3 activities > RBR-type E3 ligase activities (21):
LOC7455185, LOC7467917, Potri.019G093600, LOC7483759, LOC7461259, LOC7478614, LOC127904858, LOC7483760, LOC7491767, LOC18106936, LOC18094363, LOC7476828, LOC18100148, LOC7481780, LOC7456399, LOC7464600, LOC7487342, LOC7462827, LOC18103891, LOC7472462, LOC18104531
